1931275.8 (emmamglass/ProbioticsAndWomensHealth): Chloroalkane and chloroalkene degradation
Organism: Neisseria dumasiana
4 reactions and 6 genes.
The model file names no subsystems; reactions are grouped by the subsystem or pathway that their identifiers have in BiGG, VMH, KEGG or MetaCyc, so a group may be only a fragment of its pathway.
Gene identifiers with a prefix, such as nzo:SAMEA4504057_1557, appear to be sequence matches in KEGG and can belong to other species.

1. Chloroacetaldehyde:NAD+ oxidoreductase, EC 1.2.1.-, 1.2.1.3
   2-Chloroethanal + H2O + NAD <=> Chloroacetic acid + NADH + 2 H+  (cytosol)
   Genes: nzo:SAMEA4504057_1557 or nci:NCTC10296_00768

2. cis-3-Chloro-2-propene-1-ol:NAD+ oxidoreductase, EC 1.1.1.1
   cis-3-Chloro-2-propene-1-ol + NAD <=> NADH + H+ + cis-3-Chloroallyl aldehyde  (cytosol)
   Genes: std:SPPN_10495 or nwe:SAMEA3174300_1246 or nsi:A6J88_04440

3. rxn06890, EC 1.2.1.3
   cis-3-Chloroallyl aldehyde + H2O => cis-3-Chloroacrylic acid + 3 H+  (cytosol)
   Genes: nzo:SAMEA4504057_1557 or nci:NCTC10296_00768

4. Reduced Ferredoxin:Acetylene Oxidoreductase (Atp-Hydrolysing), EC 1.18.6.1
   Ethyne + H2O + ATP + H+ + Reducedferredoxin <=> Ethylene + ADP + Phosphate + Oxidizedferredoxin  (cytosol)
   Genes: mmd:GYY_00750